D-Amino acid metabolism - Qipengyuania gelatinilytica
KEGG pathway qge00470
Organism: Qipengyuania gelatinilytica (Prokaryotes > Bacteria > Alphaproteobacteria > Qipengyuania)
Genes are placed on KEGG's reference pathway by orthology. The organism may not use every step.
Class: Metabolism > Metabolism of other amino acids

Reactions
- D-Arginine => 5-Guanidino-2-oxopentanoate. D-Arginine + Acceptor + H2O <=> 5-Guanidino-2-oxopentanoate + Ammonia + Reduced acceptor (R11018, EC 1.4.99.6). Catalysed by D-arginine dehydrogenase: K3136_11995.
- L-Alanine <=> D-Alanine (R00401, EC 5.1.1.1). Catalysed by alanine racemase: alr (K3136_01560).
- D-Alanine => D-Alanyl-D-alanine. ATP + 2 D-Alanine <=> ADP + Orthophosphate + D-Alanyl-D-alanine (R01150, EC 6.3.2.4). Catalysed by D-alanine-D-alanine ligase: K3136_12255.
- L-Aspartate <=> D-Aspartate (R00491, EC 5.1.1.13). Catalysed by aspartate racemase: K3136_04485.
- D-Glutamine => D-Glutamate. D-Glutamine + H2O <=> D-Glutamate + Ammonia (R01579, EC 3.5.1.2). Catalysed by glutaminase: K3136_04895; phosphoribosylformylglycinamidine synthase subunit PurQ / glutaminase: purQ (K3136_04400).
- D-Glutamate => UDP-N-acetylmuramoyl-L-alanyl-D-glutamate. ATP + UDP-N-acetylmuramoyl-L-alanine + D-Glutamate <=> ADP + Orthophosphate + UDP-N-acetylmuramoyl-L-alanyl-D-glutamate (R02783, EC 6.3.2.9). Catalysed by UDP-N-acetylmuramoylalanine--D-glutamate ligase: murD (K3136_12230).
- L-Glutamate <=> D-Glutamate (R00260, EC 5.1.1.3). Catalysed by glutamate racemase: murI (K3136_13290).
- LL-2,6-Diaminoheptanedioate <=> meso-2,6-Diaminoheptanedioate (R02735, EC 5.1.1.7). Catalysed by diaminopimelate epimerase: dapF (K3136_03330).
- meso-2,6-Diaminoheptanedioate => L-Lysine. meso-2,6-Diaminoheptanedioate <=> L-Lysine + CO2 (R00451, EC 4.1.1.20). Catalysed by diaminopimelate decarboxylase: K3136_00910, lysA (K3136_04805).
